Galactose metabolism - Flavobacterium gilvum
KEGG pathway fgl00052
Organism: Flavobacterium gilvum (Prokaryotes > Bacteria > Bacteroidota > Flavobacterium)
Genes are placed on KEGG's reference pathway by orthology. The organism may not use every step.
Class: Metabolism > Carbohydrate metabolism

## Galactose degradation, Leloir pathway, galactose => alpha-D-glucose-1P (module M00632, complete in this genome)
1) D-Galactose <=> alpha-D-Galactose (R10619, EC 5.1.3.3). Catalysed by aldose 1-epimerase: EM308_05230, EM308_05280.
2) alpha-D-Galactose => alpha-D-Galactose 1-phosphate. ATP + alpha-D-Galactose <=> ADP + alpha-D-Galactose 1-phosphate (R01092, EC 2.7.1.6). Catalysed by galactokinase: EM308_05285.
3) alpha-D-Galactose 1-phosphate + UDP-glucose <=> UDP-alpha-D-galactose + D-Glucose 1-phosphate. UDP-glucose + alpha-D-Galactose 1-phosphate <=> D-Glucose 1-phosphate + UDP-alpha-D-galactose (R00955, EC 2.7.7.12). Catalysed by UDPglucose--hexose-1-phosphate uridylyltransferase: EM308_05290.
4) UDP-alpha-D-galactose <=> UDP-glucose. UDP-glucose <=> UDP-alpha-D-galactose (R00291, EC 5.1.3.2). Catalysed by UDP-glucose 4-epimerase: EM308_05295, EM308_06725.

## Further reactions
  D-Tagatose 6-phosphate <=> D-Tagatose 1,6-bisphosphate. D-Tagatose 6-phosphate + ATP <=> D-Tagatose 1,6-bisphosphate + ADP (R03236, EC 2.7.1.11). Catalysed by 6-phosphofructokinase 1: EM308_13485; 6-phosphofructokinase 2: EM308_02545.
  D-Tagatose 6-phosphate <=> D-Tagatose 1,6-bisphosphate. CTP + D-Tagatose 6-phosphate <=> CDP + D-Tagatose 1,6-bisphosphate (R03237, EC 2.7.1.11). Catalysed by 6-phosphofructokinase 1: EM308_13485; 6-phosphofructokinase 2: EM308_02545.
  D-Tagatose 6-phosphate <=> D-Tagatose 1,6-bisphosphate. UTP + D-Tagatose 6-phosphate <=> UDP + D-Tagatose 1,6-bisphosphate (R03238, EC 2.7.1.11). Catalysed by 6-phosphofructokinase 1: EM308_13485; 6-phosphofructokinase 2: EM308_02545.
  D-Tagatose 6-phosphate <=> D-Tagatose 1,6-bisphosphate. ITP + D-Tagatose 6-phosphate <=> IDP + D-Tagatose 1,6-bisphosphate (R03239, EC 2.7.1.11). Catalysed by 6-phosphofructokinase 1: EM308_13485; 6-phosphofructokinase 2: EM308_02545.
  D-Galactose <=> D-Tagatose (R13545, EC 5.3.1.4). Catalysed by L-arabinose isomerase: EM308_05235.
  Lactose => alpha-D-Glucose + D-Galactose. Lactose + H2O <=> alpha-D-Glucose + D-Galactose (R01678, EC 3.2.1.23). Catalysed by beta-galactosidase: EM308_01335, EM308_01340, EM308_01465, EM308_07430, EM308_10715, EM308_10875, EM308_10955, EM308_12715, EM308_15785, EM308_15835, EM308_17695.
  Galactan => D-Galactose. Galactan + H2O <=> D-Galactose + Galactan (R01105, EC 3.2.1.23). Catalysed by beta-galactosidase: EM308_01335, EM308_01340, EM308_01465, EM308_07430, EM308_10715, EM308_10875, EM308_10955, EM308_12715, EM308_15785, EM308_15835, EM308_17695; beta-galactosidase: EM308_03165, EM308_10695, EM308_10880, EM308_14395.
  D-Glucose 1-phosphate <=> alpha-D-Glucose 6-phosphate (R00959, EC 5.4.2.2). Catalysed by phosphoglucomutase: EM308_17560.

## Modules complete in this genome
  Galactose degradation, Leloir pathway, galactose => alpha-D-glucose-1P (M00632)
  UDP-Gal biosynthesis, Gal => UDP-Gal (M00554)
